Mycobacterium paraintracellulare M003
=====================================

Carbohydrate-active enzymes of this genome, by CAZy family (locus or protein name [GenBank protein]).
Taxonomy ID: 1138383
Lineage: cellular organisms; Bacteria; Bacillati; Actinomycetota; Actinomycetes; Mycobacteriales; Mycobacteriaceae; Mycobacterium; Mycobacterium avium complex (MAC)
Glycoside Hydrolases (GH) in 37 proteins; GlycosylTransferases (GT) in 53 proteins; Carbohydrate Esterases (CE) in 18 proteins; Carbohydrate-Binding Modules (CBM) in 5 proteins

GH3 (2): MINTM003_48740 [BCO54433.1]; MINTM003_49530 (BglS) [BCO54512.1]
GH5 (2): MINTM003_04550 [BCO50014.1]; MINTM003_21490 [BCO51708.1]
GH6 (1): MINTM003_04500 (Cela1) [BCO50009.1]
GH13 (5): MINTM003_15320 (GlgE) [BCO51091.1]; MINTM003_50610 (TreS) [BCO54620.1]; MINTM003_25640 [BCO52123.1]; MINTM003_17120 (AglA) [BCO51271.1]; MINTM003_30670 (TreY) [BCO52626.1]
GH15 (2): MINTM003_29460 [BCO52505.1]; MINTM003_17870 [BCO51346.1]
GH16 (2): MINTM003_24820 [BCO52041.1]; MINTM003_47930 [BCO54352.1]
GH38 (2): MINTM003_44560 (fragment) [BCO54015.1]; MINTM003_44550 (fragment) [BCO54014.1]
GH57 (1): MINTM003_37720 [BCO53331.1]
GH65 (1): MINTM003_42850 [BCO53844.1]
GH76 (1): MINTM003_47370 [BCO54296.1]
GH77 (1): MINTM003_26540 (MalQ) [BCO52213.1]
GH92 (1): MINTM003_44930 [BCO54052.1]
GH172 (1): MINTM003_04860 [BCO50045.1]
GH178 (1): MINTM003_24660 [BCO52025.1]
GH183 (3): MINTM003_10680 [BCO50627.1]; MINTM003_05140 [BCO50073.1]; MINTM003_04540 [BCO50013.1]
GHnc (7): MINTM003_51720 [BCO54731.1]; MINTM003_12020 (LpqU) [BCO50761.1]; MINTM003_14080 [BCO50967.1]; MINTM003_37100 [BCO53269.1]; MINTM003_25450 (RpfC) [BCO52104.1]; MINTM003_17330 [BCO51292.1]; MINTM003_07520 [BCO50311.1]
GT1 (10): MINTM003_37930 [BCO53352.1]; MINTM003_31210 [BCO52680.1]; MINTM003_12650 (fragment) [BCO50824.1]; MINTM003_31260 [BCO52685.1]; MINTM003_11680 (fragment) [BCO50727.1]; MINTM003_35170 [BCO53076.1]; MINTM003_31250 [BCO52684.1]; MINTM003_31200 [BCO52679.1]; MINTM003_11670 (CpsF) (fragment) [BCO50726.1]; MINTM003_24560 [BCO52015.1]
GT2 (10): MINTM003_04100 [BCO49969.1]; MINTM003_44180 [BCO53977.1]; MINTM003_41520 (WbbL) [BCO53711.1]; MINTM003_31120 [BCO52671.1]; MINTM003_03810 (Glft2) [BCO49940.1]; MINTM003_31140 [BCO52673.1]; MINTM003_23170 [BCO51876.1]; MINTM003_45440 [BCO54103.1]; MINTM003_46900 [BCO54249.1]; MINTM003_05980 [BCO50157.1]
GT4 (12): MINTM003_09110 [BCO50470.1]; MINTM003_49040 [BCO54463.1]; MINTM003_37730 [BCO53332.1]; MINTM003_45200 (MgtA) [BCO54079.1]; MINTM003_11620 [BCO50721.1]; MINTM003_20540 [BCO51613.1]; MINTM003_33720 (PimA) [BCO52931.1]; MINTM003_46000 (MshA) [BCO54159.1]; MINTM003_13950 (GlgA) [BCO50954.1]; MINTM003_39860 [BCO53545.1]; MINTM003_24640 [BCO52023.1]; MINTM003_21960 [BCO51755.1]
GT20 (1): MINTM003_07370 (OtsA) [BCO50296.1]
GT28 (1): MINTM003_22250 (MurG) [BCO51784.1]
GT35 (1): MINTM003_15330 (GlgP) [BCO51092.1]
GT39 (1): MINTM003_11510 (PmT) [BCO50710.1]
GT51 (2): MINTM003_05550 (Pona2) [BCO50114.1]; MINTM003_00660 (Pona1) [BCO49625.1]
GT53 (3): MINTM003_03980 (EmbA) [BCO49957.1]; MINTM003_04020 (EmbC) [BCO49961.1]; MINTM003_03970 (EmbB) [BCO49956.1]
GT81 (1): MINTM003_13920 (GpgS) [BCO50951.1]
GT83 (1): MINTM003_29900 [BCO52549.1]
GT85 (1): MINTM003_04030 (AftA) [BCO49962.1]
GT87 (2): MINTM003_13430 (PimE) [BCO50902.1]; MINTM003_22030 [BCO51762.1]
GT89 (1): MINTM003_03840 (AftB) [BCO49943.1]
GT119 (2): MINTM003_22240 (FtsW) [BCO51783.1]; MINTM003_00190 (RodA) [BCO49578.1]
GTnc (2): MINTM003_34550 [BCO53014.1]; MINTM003_11690 [BCO50728.1]
GTnc+GT4 (1): MINTM003_11700 [BCO50729.1]
CE1 (4): MINTM003_03850 (FbpA) [BCO49944.1]; MINTM003_25430 (FbpB) [BCO52102.1]; MINTM003_50570 (FbpC) [BCO54616.1]; MINTM003_03860 (Mpt51) [BCO49945.1]
CE4 (1): MINTM003_12580 [BCO50817.1]
CE5 (10): MINTM003_43360 [BCO53895.1]; MINTM003_24120 [BCO51971.1]; MINTM003_24450 [BCO52004.1]; MINTM003_50980 [BCO54657.1]; MINTM003_24680 (Cut2) [BCO52027.1]; MINTM003_42150 [BCO53774.1]; MINTM003_24170 [BCO51976.1]; MINTM003_04920 (Cut5) [BCO50051.1]; MINTM003_20910 [BCO51650.1]; MINTM003_43370 (Cut4) (fragment) [BCO53896.1]
CE9 (1): MINTM003_42410 (NagA) [BCO53800.1]
CE14 (2): MINTM003_13550 (MshB) [BCO50914.1]; MINTM003_12470 (McA) [BCO50806.1]
CBM2 (1): MINTM003_24020 [BCO51961.1]
CBM48+GH13 (4): MINTM003_30680 (TreZ) [BCO52627.1]; MINTM003_40170 (Glgx_2) [BCO53576.1]; MINTM003_30660 (Glgx_1) [BCO52625.1]; MINTM003_15310 (GlgB) [BCO51090.1]